Lipoprotein biosynthesis (signal peptide cleavage) in Gordonia effusa NBRC 100432

Class: Protein modification. Proteins placed by automatic annotation (unreviewed entries).

Other members. Genes: lspA (GOEFS_081_00060, H0R2L6)
